# Pyrimidine metabolism - Thiothrix unzii
KEGG pathway tun00240
Organism: Thiothrix unzii (Prokaryotes > Bacteria > other Gammaproteobacteria > Thiothrix)
Projected from a reference pathway through KEGG orthologs, so not all of it need apply to this organism.
Class: Metabolism > Nucleotide metabolism

Pyrimidine deoxyribonucleotide biosynthesis, UDP => dTTP (module M00938, complete in this genome)
1) UDP => dUDP. dUDP + Thioredoxin disulfide + H2O <=> Thioredoxin + UDP (R02018, EC 1.17.4.1). Catalysed by ribonucleoside-diphosphate reductase alpha chain: J9260_17405; ribonucleoside-diphosphate reductase beta chain: J9260_17420.
2) dUDP <=> dUTP. ATP + dUDP <=> ADP + dUTP (R02331, EC 2.7.4.6). Catalysed by nucleoside-diphosphate kinase: ndk (J9260_08955).
3) dUTP => dUMP. dUTP + H2O <=> dUMP + Diphosphate (R02100, EC 3.6.1.23). Catalysed by dUTP diphosphatase: dut (J9260_07535).
4) dUMP => dTMP. dUMP + 5,10-Methylenetetrahydrofolate <=> Dihydrofolate + dTMP (R02101, EC 2.1.1.45). Catalysed by thymidylate synthase: J9260_09020.
5) dTMP => dTDP. ATP + dTMP <=> ADP + dTDP (R02094, EC 2.7.4.9). Catalysed by dTMP kinase: J9260_07980.
6) dTDP <=> dTTP. ATP + dTDP <=> ADP + dTTP (R02093, EC 2.7.4.6). Catalysed by nucleoside-diphosphate kinase: ndk.

Pyrimidine ribonucleotide biosynthesis, UMP => UDP/UTP,CDP/CTP (module M00052, complete in this genome)
1) UMP <=> UDP. ATP + UMP <=> ADP + UDP (R00158, EC 2.7.4.22). Catalysed by uridylate kinase: J9260_09500.
2) UDP <=> UTP. ATP + UDP <=> ADP + UTP (R00156, EC 2.7.4.6). Catalysed by nucleoside-diphosphate kinase: ndk.
3) UTP => CTP. ATP + UTP + Ammonia <=> ADP + Orthophosphate + CTP (R00571, EC 6.3.4.2). Catalysed by CTP synthase: J9260_05300. Alternatively: ATP + UTP + L-Glutamine + H2O <=> ADP + Orthophosphate + CTP + L-Glutamate (R00573, EC 6.3.4.2). Catalysed by CTP synthase: J9260_05300.
4) CTP <=> CDP. ATP + CDP <=> ADP + CTP (R00570, EC 2.7.4.6). Catalysed by nucleoside-diphosphate kinase: ndk.

Deoxyribonucleotide biosynthesis, ADP/GDP/CDP/UDP => dATP/dGTP/dCTP/dUTP (module M00053, complete in this genome)
1) ADP => dADP. dADP + Thioredoxin disulfide + H2O <=> Thioredoxin + ADP (R02017, EC 1.17.4.1). Catalysed by ribonucleoside-diphosphate reductase alpha chain: J9260_17405; ribonucleoside-diphosphate reductase beta chain: J9260_17420.
2) dADP => dATP. ATP + dADP <=> ADP + dATP (R01137, EC 2.7.4.6). Catalysed by nucleoside-diphosphate kinase: ndk.
3) New starting compound: GDP => dGDP. dGDP + Thioredoxin disulfide + H2O <=> GDP + Thioredoxin (R02019, EC 1.17.4.1). Catalysed by ribonucleoside-diphosphate reductase alpha chain: J9260_17405; ribonucleoside-diphosphate reductase beta chain: J9260_17420.
4) dGDP => dGTP. ATP + dGDP <=> ADP + dGTP (R01857, EC 2.7.4.6). Catalysed by nucleoside-diphosphate kinase: ndk.
5) New starting compound: CDP => dCDP. dCDP + Thioredoxin disulfide + H2O <=> Thioredoxin + CDP (R02024, EC 1.17.4.1). Catalysed by ribonucleoside-diphosphate reductase alpha chain: J9260_17405; ribonucleoside-diphosphate reductase beta chain: J9260_17420.
6) dCDP <=> dCTP. ATP + dCDP <=> ADP + dCTP (R02326, EC 2.7.4.6). Catalysed by nucleoside-diphosphate kinase: ndk.
7) New starting compound: UDP => dUDP. Reaction R02018 (J9260_17405, J9260_17420), as in step 1 of module M00938.
8) dUDP <=> dUTP. Reaction R02331 (ndk), as in step 2 of module M00938.

De novo pyrimidine biosynthesis, glutamine (+ PRPP) => UMP (module M00051, partly present)
1) L-Glutamine => Carbamoyl phosphate. 2 ATP + L-Glutamine + HCO3- + H2O <=> 2 ADP + Orthophosphate + L-Glutamate + Carbamoyl phosphate (R00575, EC 6.3.5.5). Catalysed by carbamoyl-phosphate synthase large subunit: carB (J9260_06845); carbamoyl-phosphate synthase small subunit: carA (J9260_06840).
2) Carbamoyl phosphate => N-Carbamoyl-L-aspartate. Carbamoyl phosphate + L-Aspartate <=> Orthophosphate + N-Carbamoyl-L-aspartate (R01397, EC 2.1.3.2). Catalysed by aspartate carbamoyltransferase catalytic subunit: J9260_16160.
3) N-Carbamoyl-L-aspartate <=> (S)-Dihydroorotate. (S)-Dihydroorotate + H2O <=> N-Carbamoyl-L-aspartate (R01993, EC 3.5.2.3). Catalysed by dihydroorotase: J9260_04755, J9260_16155.
4) (S)-Dihydroorotate <=> Orotate. (S)-Dihydroorotate + Quinone <=> Orotate + Hydroquinone (R01868, EC 1.3.5.2). Catalysed by dihydroorotate dehydrogenase: J9260_09680.
5) Orotate + 5-Phospho-alpha-D-ribose 1-diphosphate <=> Orotidine 5'-phosphate. Orotidine 5'-phosphate + Diphosphate <=> Orotate + 5-Phospho-alpha-D-ribose 1-diphosphate (R01870, EC 2.4.2.10). Catalysed by orotate phosphoribosyltransferase: pyrE (J9260_08670).
6) Orotidine 5'-phosphate => UMP. Orotidine 5'-phosphate <=> UMP + CO2 (R00965, EC 4.1.1.23). Catalysed by orotidine-5'-phosphate decarboxylase: pyrF (J9260_08050).

Further reactions
Uracil => UMP. UMP + Diphosphate <=> Uracil + 5-Phospho-alpha-D-ribose 1-diphosphate (R00966, EC 2.4.2.9). Catalysed by pyrimidine operon attenuation protein / uracil phosphoribosyltransferase: pyrR (J9260_00360).
UMP => Uridine. UMP + H2O <=> Uridine + Orthophosphate (R00963, EC 3.1.3.5). Catalysed by 5'-nucleotidase: J9260_13500; 5'/3'-nucleotidase: surE (J9260_13435).
Uridine <=> Uracil. Uridine + Orthophosphate <=> Uracil + alpha-D-Ribose 1-phosphate (R01876, EC 2.4.2.2). Catalysed by purine/pyrimidine-nucleoside phosphorylase: J9260_08360.
dUMP => dUDP. ATP + dUMP <=> ADP + dUDP (R02098, EC 2.7.4.9). Catalysed by dTMP kinase: J9260_07980.
dUMP => Deoxyuridine. dUMP + H2O <=> Deoxyuridine + Orthophosphate (R02102, EC 3.1.3.5). Catalysed by 5'-nucleotidase: J9260_13500; 5'/3'-nucleotidase: surE.
dTMP => Thymidine. dTMP + H2O <=> Thymidine + Orthophosphate (R01569, EC 3.1.3.5). Catalysed by 5'-nucleotidase: J9260_13500; 5'/3'-nucleotidase: surE.
Thymidine <=> Thymine + 2-Deoxy-D-ribose 1-phosphate. Thymidine + Orthophosphate <=> Thymine + 2-Deoxy-D-ribose 1-phosphate (R01570, EC 2.4.2.2). Catalysed by purine/pyrimidine-nucleoside phosphorylase: J9260_08360.
dTTP => dTMP. dTTP + H2O <=> dTMP + Diphosphate (R11323, EC 3.6.1.9, 3.6.1.-). Catalysed by nucleoside triphosphate diphosphatase: mazG (J9260_14675); nucleoside triphosphate pyrophosphatase: maf (J9260_08390).
UTP => UMP. UTP + H2O <=> UMP + Diphosphate (R00662, EC 3.6.1.9, 3.6.1.-). Catalysed by nucleoside triphosphate diphosphatase: mazG; nucleoside triphosphate pyrophosphatase: maf.
UTP => dUTP. UTP + Formate <=> dUTP + CO2 + H2O (R11635, EC 1.1.98.6). Catalysed by ribonucleoside-triphosphate reductase (formate): J9260_06335.
CTP => CMP. CTP + H2O <=> CMP + Diphosphate (R00515, EC 3.6.1.9, 3.6.1.-). Catalysed by nucleoside triphosphate diphosphatase: mazG; nucleoside triphosphate pyrophosphatase: maf.
Cytosine <=> Cytidine. Cytidine + Orthophosphate <=> Cytosine + alpha-D-Ribose 1-phosphate (R02296, EC 2.4.2.2). Catalysed by purine/pyrimidine-nucleoside phosphorylase: J9260_08360.
CMP => Cytidine. CMP + H2O <=> Cytidine + Orthophosphate (R00511, EC 3.1.3.5). Catalysed by 5'-nucleotidase: J9260_13500; 5'/3'-nucleotidase: surE.
CMP <=> CDP. ATP + CMP <=> ADP + CDP (R00512, EC 2.7.4.25). Catalysed by CMP/dCMP kinase: J9260_08070.
dCMP => Deoxycytidine. dCMP + H2O <=> Deoxycytidine + Orthophosphate (R01664, EC 3.1.3.5). Catalysed by 5'-nucleotidase: J9260_13500; 5'/3'-nucleotidase: surE.
dCMP <=> dCDP. ATP + dCMP <=> ADP + dCDP (R01665, EC 2.7.4.25). Catalysed by CMP/dCMP kinase: J9260_08070.
2'-Deoxy-5-hydroxymethylcytidine-5'-diphosphate => 2'-Deoxy-5-hydroxymethylcytidine-5'-triphosphate. 2'-Deoxy-5-hydroxymethylcytidine-5'-diphosphate + ATP <=> 2'-Deoxy-5-hydroxymethylcytidine-5'-triphosphate + ADP (R00139, EC 2.7.4.6). Catalysed by nucleoside-diphosphate kinase: ndk.
dCTP => dUTP. dCTP + H2O <=> dUTP + Ammonia (R02325, EC 3.5.4.13). Catalysed by dCTP deaminase: J9260_07425.
CTP => dCTP. CTP + Formate <=> dCTP + CO2 + H2O (R11636, EC 1.1.98.6). Catalysed by ribonucleoside-triphosphate reductase (formate): J9260_06335.
3'-UMP => Uridine. 3'-UMP + H2O <=> Uridine + Orthophosphate (R01877, EC 3.1.3.6). Catalysed by 5'/3'-nucleotidase: surE.
3'-CMP => Cytidine. 3'-CMP + H2O <=> Cytidine + Orthophosphate (R02370, EC 3.1.3.6). Catalysed by 5'/3'-nucleotidase: surE.

Compounds on the reference map, across all species
UDP; DNA; RNA; CMP; CTP; L-Glutamine; UTP; Urea; beta-Alanine; UMP; Uracil; CDP; 5-Phospho-alpha-D-ribose 1-diphosphate; Carbamoyl phosphate; Thymine; Thymidine; 3-Oxopropanoate; dCMP; Orotate; Uridine; (S)-Dihydroorotate; dTDP; dTMP; dUMP; Cytosine; Malonate; 5,6-Dihydrouracil; N-Carbamoyl-L-aspartate; dCTP; dTTP; dUTP; Cytidine; Deoxyuridine; 2-Deoxy-D-ribose 1-phosphate; dCDP; Barbiturate; Deoxycytidine; 3',5'-Cyclic CMP; 3-Hydroxypropanoate; Orotidine 5'-phosphate; Pseudouridine 5'-phosphate; (R)-3-Amino-2-methylpropanoate; dUDP; 3'-UMP; Carbamate; Pseudouridine; Methylmalonate; 2',3'-Cyclic CMP; 2',3'-Cyclic UMP; 5-Methylcytosine; 3-Ureidopropionate; 5-Hydroxymethyldeoxycytidylate; 5-Methylbarbiturate; 3'-CMP; P1,P4-Bis(5'-uridyl) tetraphosphate; 2'-Deoxy-5-hydroxymethylcytidine-5'-diphosphate; 2'-Deoxy-5-hydroxymethylcytidine-5'-triphosphate; 3-Oxo-3-ureidopropanoate; (Z)-3-Ureidoacrylate peracid; (Z)-3-Peroxyaminoacrylate; Aminoacrylate; Ureidoacrylate; 3-Oxo-3-ureidoisobutyrate; (R)-5,6-Dihydrothymine; (R)-3-Ureidoisobutyrate; 3',5'-Cyclic UMP

Modules complete in this genome
Pyrimidine ribonucleotide biosynthesis, UMP => UDP/UTP,CDP/CTP (M00052)
Deoxyribonucleotide biosynthesis, ADP/GDP/CDP/UDP => dATP/dGTP/dCTP/dUTP (M00053)
Pyrimidine deoxyribonucleotide biosynthesis, UDP => dTTP (M00938)

Related pathways
Pentose phosphate pathway; Arginine biosynthesis; Alanine, aspartate and glutamate metabolism; Valine, leucine and isoleucine degradation; beta-Alanine metabolism
